A KEGG organism pathway
Organism: Desulfurispirillum indicum (Prokaryotes > Bacteria > Chrysiogenota > Desulfurispirillum)
Genes are placed on KEGG's reference pathway by orthology. The organism may not use every step.
Only part of this genome's gene assignments is listed here.

## Reactions
- Glycine <=> L-Serine. 5,10-Methylenetetrahydrofolate + Glycine + H2O <=> Tetrahydrofolate + L-Serine (R00945, EC 2.1.2.1). Catalysed by glycine hydroxymethyltransferase: Selin_1095.

The pathway described above: Cyanoamino acid metabolism - Desulfurispirillum indicum
KEGG pathway din00460
Class: Metabolism > Metabolism of other amino acids
